Organism: Micromonospora endolithica. Proteins placed by automatic annotation (unreviewed entries).

Sub-pathway: L-alanine and anthranilate from L-kynurenine
Step 1 of 1: kynureninase (EC 3.7.1.3). Genes: kynU (D7223_23610, A0A3A9Z2B7)
  L-kynurenine + H2O = anthranilate + L-alanine + H(+) [RHEA:16813]
  3-hydroxy-L-kynurenine + H2O = 3-hydroxyanthranilate + L-alanine + H(+) [RHEA:25143]
Step 1 of 1: kynureninase (EC 3.7.1.3). Genes: kynU (D7223_13715, A0A3A9ZI72)
  3-hydroxy-L-kynurenine + H2O = 3-hydroxyanthranilate + L-alanine + H(+) [RHEA:25143]
  L-kynurenine + H2O = anthranilate + L-alanine + H(+) [RHEA:16813]

Pathway: L-kynurenine degradation (amino-acid degradation) in Micromonospora endolithica.
